# Pantothenate and CoA biosynthesis - Methylocystis sp. MJC1
KEGG pathway memc00770
Organism: Methylocystis sp. MJC1 (Prokaryotes > Bacteria > Alphaproteobacteria > Methylocystis)
Genes are placed on KEGG's reference pathway by orthology. The organism may not use every step.
Only part of this genome's gene assignments is listed here.
Class: Metabolism > Metabolism of cofactors and vitamins

## Coenzyme A biosynthesis, pantothenate => CoA (module M00120, complete in this genome)
1) Pantothenate => D-4'-Phosphopantothenate. ATP + Pantothenate <=> ADP + D-4'-Phosphopantothenate (R03018, EC 2.7.1.33). Catalysed by type I pantothenate kinase: coaA (OGR47_13780).
2) D-4'-Phosphopantothenate => (R)-4'-Phosphopantothenoyl-L-cysteine. CTP + D-4'-Phosphopantothenate + L-Cysteine <=> CMP + Diphosphate + (R)-4'-Phosphopantothenoyl-L-cysteine (R04231, EC 6.3.2.5). Catalysed by phosphopantothenoylcysteine decarboxylase / phosphopantothenate---cysteine ligase: coaBC (OGR47_13075).
3) (R)-4'-Phosphopantothenoyl-L-cysteine => Pantetheine 4'-phosphate. (R)-4'-Phosphopantothenoyl-L-cysteine <=> Pantetheine 4'-phosphate + CO2 (R03269, EC 4.1.1.36). Catalysed by phosphopantothenoylcysteine decarboxylase / phosphopantothenate---cysteine ligase: coaBC.
4) Pantetheine 4'-phosphate <=> Dephospho-CoA. ATP + Pantetheine 4'-phosphate <=> Diphosphate + Dephospho-CoA (R03035, EC 2.7.7.3). Catalysed by pantetheine-phosphate adenylyltransferase: coaD (OGR47_10190).
5) Dephospho-CoA => CoA. ATP + Dephospho-CoA <=> ADP + CoA (R00130, EC 2.7.1.24). Catalysed by dephospho-CoA kinase: coaE (OGR47_18675).

## Pantothenate biosynthesis, valine/L-aspartate => pantothenate (module M00119, partly present)
1) L-Valine <=> 3-Methyl-2-oxobutanoic acid. L-Valine + 2-Oxoglutarate <=> 3-Methyl-2-oxobutanoic acid + L-Glutamate (R01214, EC 2.6.1.42). Catalysed by branched-chain amino acid aminotransferase: OGR47_06465, OGR47_09920.
2) 3-Methyl-2-oxobutanoic acid => 2-Dehydropantoate. 5,10-Methylenetetrahydrofolate + 3-Methyl-2-oxobutanoic acid + H2O <=> Tetrahydrofolate + 2-Dehydropantoate (R01226, EC 2.1.2.11). Catalysed by 3-methyl-2-oxobutanoate hydroxymethyltransferase: panB (OGR47_16685).
3) 2-Dehydropantoate <=> (R)-Pantoate. Reaction R02472.
4) New starting compound: L-Aspartate => beta-Alanine. Reaction R00489.
5) (R)-Pantoate + beta-Alanine => Pantothenate. ATP + (R)-Pantoate + beta-Alanine <=> AMP + Diphosphate + Pantothenate (R02473, EC 6.3.2.1). Catalysed by pantoate--beta-alanine ligase: panC (OGR47_11420).

## Further reactions
- 3-Aminopropanal => beta-Alanine. 3-Aminopropanal + NAD+ + H2O <=> beta-Alanine + NADH + H+ (R00904, EC 1.2.1.3). Catalysed by aldehyde dehydrogenase (NAD+): OGR47_04425.
- Pantetheine 4'-phosphate <=> Dephospho-CoA. Dephospho-CoA + H2O <=> Pantetheine 4'-phosphate + AMP (R03036, EC 3.6.1.9). Catalysed by nucleoside triphosphate diphosphatase: mazG (OGR47_09705).
- Pyruvate => (S)-2-Acetolactate. (S)-2-Acetolactate + CO2 <=> 2 Pyruvate (R00226, EC 2.2.1.6). Catalysed by acetolactate synthase I/II/III large subunit: OGR47_06470, OGR47_18150; acetolactate synthase I/III small subunit: ilvN (OGR47_18145).
- (S)-2-Acetolactate => (R)-2,3-Dihydroxy-3-methylbutanoate. (R)-2,3-Dihydroxy-3-methylbutanoate + NADP+ <=> (S)-2-Acetolactate + NADPH + H+ (R04439, EC 1.1.1.86). Catalysed by ketol-acid reductoisomerase: ilvC (OGR47_18135).
- (R)-2,3-Dihydroxy-3-methylbutanoate => 3-Methyl-2-oxobutanoic acid. (R)-2,3-Dihydroxy-3-methylbutanoate <=> 3-Methyl-2-oxobutanoic acid + H2O (R04441, EC 4.2.1.9). Catalysed by dihydroxy-acid dehydratase: ilvD (OGR47_09240).
- Pantetheine => Pantetheine 4'-phosphate. ATP + Pantetheine <=> ADP + Pantetheine 4'-phosphate (R02971, EC 2.7.1.33). Catalysed by type I pantothenate kinase: coaA.
- N-((R)-Pantothenoyl)-L-cysteine => (R)-4'-Phosphopantothenoyl-L-cysteine. ATP + N-((R)-Pantothenoyl)-L-cysteine <=> ADP + (R)-4'-Phosphopantothenoyl-L-cysteine (R04391, EC 2.7.1.33). Catalysed by type I pantothenate kinase: coaA.

## Modules complete in this genome
- Valine/isoleucine biosynthesis, pyruvate => valine / 2-oxobutanoate => isoleucine (M00019)
- Coenzyme A biosynthesis, pantothenate => CoA (M00120)
